# orange1.1g026855m.g targets

Organism: Citrus sinensis
Source: PlantRegMap
Method: promoter scan with the factor's binding motif, no further support

Genes with the motif in their promoter (223):
orange1.1g038321m.g, orange1.1g029105m.g, orange1.1g012558m.g, orange1.1g040843m.g, orange1.1g017887m.g, orange1.1g034533m.g, orange1.1g019250m.g, orange1.1g029577m.g, orange1.1g018906m.g, orange1.1g005056m.g, orange1.1g027813m.g, orange1.1g021800m.g, orange1.1g038145m.g, orange1.1g005655m.g, orange1.1g019804m.g, orange1.1g026573m.g, orange1.1g011482m.g, orange1.1g048764m.g, orange1.1g036218m.g, orange1.1g035231m.g, orange1.1g019011m.g, orange1.1g019878m.g, orange1.1g041822m.g, orange1.1g015066m.g, orange1.1g036332m.g,
orange1.1g008692m.g, orange1.1g033820m.g, orange1.1g014928m.g, orange1.1g028624m.g, orange1.1g036621m.g, orange1.1g044318m.g, orange1.1g029920m.g, orange1.1g009571m.g, orange1.1g020213m.g, orange1.1g013274m.g, orange1.1g038327m.g, orange1.1g033298m.g, orange1.1g021888m.g, orange1.1g046568m.g, orange1.1g037390m.g, orange1.1g038996m.g, orange1.1g039934m.g, orange1.1g036264m.g, orange1.1g019981m.g, orange1.1g025880m.g, orange1.1g048663m.g, orange1.1g032408m.g, orange1.1g033081m.g, orange1.1g001745m.g, orange1.1g027005m.g,
orange1.1g016065m.g, orange1.1g013565m.g, orange1.1g010927m.g, orange1.1g016638m.g, orange1.1g035293m.g, orange1.1g038627m.g, orange1.1g033067m.g, orange1.1g039128m.g, orange1.1g041231m.g, orange1.1g030190m.g, orange1.1g005950m.g, orange1.1g034641m.g, orange1.1g028038m.g, orange1.1g020412m.g, orange1.1g034824m.g, orange1.1g048204m.g, orange1.1g011346m.g, orange1.1g026691m.g, orange1.1g029664m.g, orange1.1g048527m.g, orange1.1g047594m.g, orange1.1g035320m.g, orange1.1g047318m.g, orange1.1g032263m.g, orange1.1g014668m.g,
orange1.1g031000m.g, orange1.1g027259m.g, orange1.1g023858m.g, orange1.1g003009m.g, orange1.1g031612m.g, orange1.1g016507m.g, orange1.1g042360m.g, orange1.1g045193m.g, orange1.1g036053m.g, orange1.1g010843m.g, orange1.1g015579m.g, orange1.1g044266m.g, orange1.1g041830m.g, orange1.1g043080m.g, orange1.1g012506m.g, orange1.1g035154m.g, orange1.1g019454m.g, orange1.1g013916m.g, orange1.1g033425m.g, orange1.1g047784m.g, orange1.1g021583m.g, orange1.1g043511m.g, orange1.1g021101m.g, orange1.1g028855m.g, orange1.1g032793m.g,
orange1.1g044218m.g, orange1.1g036095m.g, orange1.1g041823m.g, orange1.1g012164m.g, orange1.1g030557m.g, orange1.1g047137m.g, orange1.1g023196m.g, orange1.1g005441m.g, orange1.1g022597m.g, orange1.1g040668m.g, orange1.1g006138m.g, orange1.1g033263m.g, orange1.1g019504m.g, orange1.1g010607m.g, orange1.1g040228m.g, orange1.1g042053m.g, orange1.1g037692m.g, orange1.1g046304m.g, orange1.1g030088m.g, orange1.1g038425m.g, orange1.1g011514m.g, orange1.1g011022m.g, orange1.1g033209m.g, orange1.1g046620m.g, orange1.1g010417m.g,
orange1.1g022217m.g, orange1.1g043884m.g, orange1.1g031253m.g, orange1.1g002960m.g, orange1.1g044437m.g, orange1.1g027136m.g, orange1.1g045957m.g, orange1.1g025086m.g, orange1.1g008238m.g, orange1.1g042899m.g, orange1.1g044217m.g, orange1.1g005574m.g, orange1.1g012242m.g, orange1.1g041747m.g, orange1.1g032805m.g, orange1.1g042746m.g, orange1.1g034973m.g, orange1.1g044896m.g, orange1.1g005181m.g, orange1.1g017936m.g, orange1.1g043390m.g, orange1.1g047658m.g, orange1.1g006908m.g, orange1.1g041268m.g, orange1.1g026929m.g,
orange1.1g027900m.g, orange1.1g030605m.g, orange1.1g048023m.g, orange1.1g032882m.g, orange1.1g032923m.g, orange1.1g042758m.g, orange1.1g012251m.g, orange1.1g002708m.g, orange1.1g017036m.g, orange1.1g047102m.g, orange1.1g034532m.g, orange1.1g034667m.g, orange1.1g034888m.g, orange1.1g041628m.g, orange1.1g046248m.g, orange1.1g035722m.g, orange1.1g012220m.g, orange1.1g030784m.g, orange1.1g026766m.g, orange1.1g015522m.g, orange1.1g028581m.g, orange1.1g047546m.g, orange1.1g047242m.g, orange1.1g035029m.g, orange1.1g040351m.g,
orange1.1g009775m.g, orange1.1g017860m.g, orange1.1g023089m.g, orange1.1g002376m.g, orange1.1g001649m.g, orange1.1g047284m.g, orange1.1g046575m.g, orange1.1g030053m.g, orange1.1g039954m.g, orange1.1g030804m.g, orange1.1g038561m.g, orange1.1g019550m.g, orange1.1g046789m.g, orange1.1g045581m.g, orange1.1g025946m.g, orange1.1g045418m.g, orange1.1g037063m.g, orange1.1g038358m.g, orange1.1g028522m.g, orange1.1g020607m.g, orange1.1g035565m.g, orange1.1g008264m.g, orange1.1g019980m.g, orange1.1g007486m.g, orange1.1g038571m.g,
orange1.1g037703m.g, orange1.1g000758m.g, orange1.1g009437m.g, orange1.1g018336m.g, orange1.1g026834m.g, orange1.1g036138m.g, orange1.1g028120m.g, orange1.1g042997m.g, orange1.1g038455m.g, orange1.1g035061m.g, orange1.1g016580m.g, orange1.1g005704m.g, orange1.1g037376m.g, orange1.1g033771m.g, orange1.1g041506m.g, orange1.1g008191m.g, orange1.1g015918m.g, orange1.1g038445m.g, orange1.1g044945m.g, orange1.1g027843m.g, orange1.1g041449m.g, orange1.1g036786m.g, orange1.1g037253m.g
